L-glutamate degradation IX (via 4-aminobutanoate)

Organism: Lactuca sativa
Source: LettuceCyc enzyme list, placed on PMN pathways by enzyme name (computationally predicted pathway/genome database)

Identifier: PWY0-1305
Synonyms: glutamate dependent acid resistance; L-glutamate degradation IX (via 4-aminobutyrate)
Pathway class: Acid Resistance; L-glutamate Degradation
Evidence in the reference record: experimental

Reactions in order:
1. L-glutamate + H+ => 4-aminobutanoate + CO2 (EC 4.1.1.15; GLUTDECARBOX-RXN)
   enzyme: glutamate decarboxylase A, encoded by LSAT_1_V5_GN_2_71561, LSAT_1_V5_GN_2_15261

Genes (2): LSAT_1_V5_GN_2_71561, LSAT_1_V5_GN_2_15261
